One subsystem of EMBL GEMs Parachlamydia acanthamoebae UV 7, a genome-scale metabolic model of Parachlamydia acanthamoebae UV 7: 98 reactions and 76 genes.
The model file names no subsystems; reactions are grouped by the subsystem or pathway that their identifiers have in BiGG, VMH, KEGG or MetaCyc, so a group may be only a fragment of its pathway.

1. 4-amino-4-deoxychorismate synthase, EC 2.6.1.85
   Chorismate + L-Glutamine => 4-amino-4-deoxychorismate + L-Glutamate  (cytosol)

2. 4-aminobenzoate synthase, EC 4.1.3.38
   4-amino-4-deoxychorismate => 4-Aminobenzoate + H+ + Pyruvate  (cytosol)
   Genes: WP_006340121.1

3. Dihydropteroate synthase, EC 2.5.1.15
   4-Aminobenzoate + 6-hydroxymethyl-dihydropterin pyrophosphate => Dihydropteroate + Diphosphate  (cytosol)
   Genes: WP_013924718.1

4. Dihydrofolate synthase, EC 6.3.2.17
   ATP + Dihydropteroate + L-Glutamate => ADP + 7,8-Dihydrofolate + H+ + Phosphate  (cytosol)
   Genes: WP_013924714.1

5. Dihydrofolate reductase, EC 1.5.1.3
   7,8-Dihydrofolate + H+ + NADPH <=> NADP+ + 5,6,7,8-Tetrahydrofolate  (cytosol)

6. 1-deoxy-D-xylulose 5-phosphate synthase, EC 2.2.1.7
   Glyceraldehyde 3-phosphate + H+ + Pyruvate => CO2 + 1-deoxy-D-xylulose 5-phosphate  (cytosol)
   Genes: WP_013924709.1

7. 1-deoxy-D-xylulose reductoisomerase, EC 1.1.1.267
   1-deoxy-D-xylulose 5-phosphate + H+ + NADPH => 2-C-methyl-D-erythritol 4-phosphate + NADP+  (cytosol)
   Genes: WP_006342327.1

8. 2-C-methyl-D-erythritol 4-phosphate cytidylyltransferase, EC 2.7.7.60
   2-C-methyl-D-erythritol 4-phosphate + CTP + H+ => 4-(cytidine 5'-diphospho)-2-C-methyl-D-erythritol + Diphosphate  (cytosol)

9. 4-(cytidine 5'-diphospho)-2-C-methyl-D-erythritol kinase, EC 2.7.1.148
   4-(cytidine 5'-diphospho)-2-C-methyl-D-erythritol + ATP => 2-phospho-4-(cytidine 5'-diphospho)-2-C-methyl-D-erythritol + ADP + H+  (cytosol)

10. 2-C-methyl-D-erythritol 2,4-cyclodiphosphate synthase, EC 4.6.1.12
   2-phospho-4-(cytidine 5'-diphospho)-2-C-methyl-D-erythritol => 2-C-methyl-D-erythritol 2,4-cyclodiphosphate + CMP  (cytosol)
   Genes: WP_006341487.1

11. 2C-methyl-D-erythritol 2,4 cyclodiphosphate dehydratase
   2-C-methyl-D-erythritol 2,4-cyclodiphosphate + NADH => 1-hydroxy-2-methyl-2-(E)-butenyl 4-diphosphate + H2O + NAD+  (cytosol)

12. 1-hydroxy-2-methyl-2-(E)-butenyl 4-diphosphate reductase (dmpp), EC 1.17.1.2
   H+ + 1-hydroxy-2-methyl-2-(E)-butenyl 4-diphosphate + NADH => Dimethylallyl diphosphate + H2O + NAD+  (cytosol)
   Genes: WP_006341886.1 or WP_013925279.1

13. Dimethylallyltranstransferase, EC 2.5.1.1
   Dimethylallyl diphosphate + Isopentenyl diphosphate => Geranyl diphosphate + Diphosphate  (cytosol)
   Genes: WP_013925264.1

14. Geranyltranstransferase, EC 2.5.1.10
   Geranyl diphosphate + Isopentenyl diphosphate => Farnesyl diphosphate + Diphosphate  (cytosol)
   Genes: WP_013925264.1

15. Heme O synthase, EC 2.5.1.-
   Farnesyl diphosphate + H2O + Protoheme => Heme O + Diphosphate  (cytosol)
   Genes: WP_013924098.1

16. Octaprenyl pyrophosphate synthase, EC 2.5.1.90
   Farnesyl diphosphate + 5 Isopentenyl diphosphate => All-trans-Octaprenyl diphosphate + 5 Diphosphate  (cytosol)

17. 1,4-dihydroxy-2-naphthoate octaprenyltransferase
   1,4-Dihydroxy-2-naphthoate + All-trans-Octaprenyl diphosphate => 2-Demethylmenaquinone 8 + CO2 + H+ + Diphosphate  (cytosol)
   Genes: WP_006340029.1

18. 1,4-dihydroxy-2-naphthoate octaprenyltransferase, EC 2.5.1.74
   1,4-Dihydroxy-2-naphthoate + H+ + All-trans-Octaprenyl diphosphate => 2-Demethylmenaquinol 8 + CO2 + Diphosphate  (cytosol)
   Genes: WP_006340029.1

19. S-adenosylmethione:2-demthylmenaquinole methyltransferase (menaquinone 8), EC 2.1.1.163
   2-Demethylmenaquinol 8 + S-Adenosyl-L-methionine => S-Adenosyl-L-homocysteine + H+ + Menaquinol 8  (cytosol)
   Genes: WP_006341631.1

20. Undecaprenyl diphosphate synthase, EC 2.5.1, 2.5.1.31, 2.5.1.
   Farnesyl diphosphate + 8 Isopentenyl diphosphate => 8 Diphosphate + Undecaprenyl diphosphate  (cytosol)
   Genes: WP_006342194.1

21. 1-hydroxy-2-methyl-2-(E)-butenyl 4-diphosphate reductase (ipdp), EC 1.17.1.2
   H+ + 1-hydroxy-2-methyl-2-(E)-butenyl 4-diphosphate + NADH => H2O + Isopentenyl diphosphate + NAD+  (cytosol)
   Genes: WP_006341886.1 or WP_013925279.1

22. Pyridoxine 5'-phosphate synthase
   1-deoxy-D-xylulose 5-phosphate + NAD+ + O-Phospho-4-hydroxy-L-threonine => CO2 + H+ + 2 H2O + NADH + Pyridoxine 5'-phosphate + Phosphate  (cytosol)

23. Pyridoxine 5'-phosphate oxidase, EC 1.4.3.5
   O2 + Pyridoxine 5'-phosphate => Hydrogen peroxide + Pyridoxal 5'-phosphate  (cytosol)
   Genes: WP_013924455.1 or WP_013925578.1

24. Alanine transaminase
   L-Alanine + Pyridoxal 5'-phosphate => Pyridoxamine 5'-phosphate + Pyruvate  (cytosol)

25. Hypothetical enyme, EC 3.1.3.74
   H2O + Pyridoxamine 5'-phosphate => Phosphate + Pyridoxamine  (cytosol)

26. Pyridoxamine 5'-phosphate oxidase, EC 1.4.3.5
   H2O + O2 + Pyridoxamine 5'-phosphate => Hydrogen peroxide + Ammonium + Pyridoxal 5'-phosphate  (cytosol)
   Genes: WP_013924455.1 or WP_013925578.1

27. Pyridoxal 5-phosphate phosphatase, EC 3.1.3.74
   H2O + Pyridoxal 5'-phosphate => Phosphate + Pyridoxal  (cytosol)
   Genes: WP_013925328.1

28. Pyridoxal kinase, EC 2.7.1.35
   ATP + Pyridoxal => ADP + H+ + Pyridoxal 5'-phosphate  (cytosol)

29. Pyridoxine 5-phosphate phosphatase, EC 3.1.3.74
   H2O + Pyridoxine 5'-phosphate => Phosphate + Pyridoxine  (cytosol)
   Genes: WP_013925328.1

30. Glutamyl-tRNA synthetase, EC 6.1.1.24
   ATP + L-Glutamate + TRNA (Glu) => AMP + L-Glutamyl-tRNA(Glu) + Diphosphate  (cytosol)
   Genes: WP_013924294.1

31. Glutamyl-tRNA reductase, EC 1.2.1.70
   L-Glutamyl-tRNA(Glu) + H+ + NADPH => L-Glutamate 1-semialdehyde + NADP+ + TRNA (Glu)  (cytosol)
   Genes: WP_013925326.1

32. Glutamate-1-semialdehyde aminotransferase, EC 5.4.3.8
   L-Glutamate 1-semialdehyde <=> 5-Amino-4-oxopentanoate  (cytosol)
   Genes: WP_013924848.1

33. Porphobilinogen synthase, EC 4.2.1.24
   2 5-Amino-4-oxopentanoate => H+ + 2 H2O + Porphobilinogen  (cytosol)
   Genes: WP_013925718.1

34. Hydroxymethylbilane synthase, EC 4.3.1.8
   H2O + 4 Porphobilinogen => Hydroxymethylbilane + 4 Ammonium  (cytosol)
   Genes: WP_013924376.1

35. Uroporphyrinogen-III synthase, EC 4.2.1.75
   Hydroxymethylbilane => H2O + Uroporphyrinogen III  (cytosol)
   Genes: WP_013924377.1

36. Uroporphyrinogen decarboxylase (uroporphyrinogen III), EC 4.1.1.37
   4 H+ + Uroporphyrinogen III => 4 CO2 + Coproporphyrinogen III  (cytosol)
   Genes: WP_006341411.1

37. Coproporphyrinogen oxidase (O2 required), EC 1.3.3.3
   Coproporphyrinogen III + 2 H+ + O2 => 2 CO2 + 2 H2O + Protoporphyrinogen IX  (cytosol)
   Genes: WP_013924265.1 or WP_039376955.1

38. Protoporphyrinogen oxidase (aerobic), EC 1.3.3.4
   1.5 O2 + Protoporphyrinogen IX => 3 H2O + Protoporphyrin  (cytosol)
   Genes: WP_006340172.1 or WP_013924463.1 or WP_041534501.1

39. Ferrochelatase, EC 4.99.1.1
   Fe2+ + Protoporphyrin => 2 H+ + Protoheme  (cytosol)
   Genes: WP_006342189.1

40. Oxygen Independent coproporphyrinogen-III oxidase, EC 1.3.99.22
   2 S-Adenosyl-L-methionine + Coproporphyrinogen III => 2 CO2 + 2 5'-Deoxyadenosine + 2 L-Methionine + Protoporphyrinogen IX  (cytosol)
   Genes: WP_039376955.1

41. 5'-deoxyadenosine nuclosidase
   5'-Deoxyadenosine + H2O => 5'-deoxyribose + Adenine  (cytosol)

42. O-Phospho-4-hydroxy-L-threonine:2-oxoglutarate aminotransferase, EC 2.6.1.52
   L-Glutamate + 2-Oxo-3-hydroxy-4-phosphobutanoate <=> 2-Oxoglutarate + O-Phospho-4-hydroxy-L-threonine  (cytosol)

43. 2-oxoglutarate decarboxylase, EC 4.1.1.71
   2-Oxoglutarate + H+ + Thiamine diphosphate => CO2 + Succinate semialdehyde-thiamin diphosphate anion  (cytosol)
   Genes: WP_013925313.1

44. 2-succinyl-6-hydroxy-2,4-cyclohexadiene 1-carboxylate synthase
   Isochorismate + Succinate semialdehyde-thiamin diphosphate anion => 2-Succinyl-6-hydroxy-2,4-cyclohexadiene-1-carboxylate + Pyruvate + Thiamine diphosphate  (cytosol)
   Genes: WP_013925313.1

45. O-succinylbenzoate-CoA synthase, EC 4.2.1.113
   2-Succinyl-6-hydroxy-2,4-cyclohexadiene-1-carboxylate => H2O + O-Succinylbenzoate  (cytosol)
   Genes: WP_006340323.1

46. O-succinylbenzoate-CoA ligase, EC 6.2.1.26
   ATP + CoA + O-Succinylbenzoate => AMP + Diphosphate + O-Succinylbenzoyl-CoA  (cytosol)
   Genes: WP_006341633.1

47. 1,4-dihydroxy-2-napthoyl-CoA synthase
   H+ + O-Succinylbenzoyl-CoA => 1,4-dihydroxy-2-napthoyl-CoA + H2O  (cytosol)
   Genes: WP_013925311.1

48. 1,4-dihydroxy-2-napthoyl-CoA thioesterase
   1,4-dihydroxy-2-napthoyl-CoA + H2O => CoA + 1,4-Dihydroxy-2-naphthoate + H+  (cytosol)

49. Naphthoate synthase, EC 4.1.3.36
   O-Succinylbenzoyl-CoA => CoA + 1,4-Dihydroxy-2-naphthoate  (cytosol)
   Genes: WP_013925311.1

50. Thiamin pyrophosphatase, EC 3.6.1.15
   H2O + Thiamine diphosphate => H+ + Phosphate + Thiamin monophosphate  (cytosol)
   Genes: WP_006341101.1

51. Thiamine-phosphate kinase, EC 2.7.4.16
   ATP + Thiamin monophosphate => ADP + Thiamine diphosphate  (cytosol)
   Genes: WP_013925583.1

52. L-aspartate oxidase, EC 1.4.3.16
   L-Aspartate + O2 => H+ + Hydrogen peroxide + Iminoaspartate  (cytosol)

53. Quinolinate synthase, EC 2.5.1.72
   Dihydroxyacetone phosphate + Iminoaspartate => 2 H2O + Phosphate + Quinolinate  (cytosol)

54. Nicotinate-nucleotide diphosphorylase (carboxylating), EC 2.4.2.19
   2 H+ + 5-Phospho-alpha-D-ribose 1-diphosphate + Quinolinate => CO2 + Nicotinate D-ribonucleotide + Diphosphate  (cytosol)
   Genes: WP_006341845.1

55. Biotin synthase (ala-L producing)
   L-Cysteine + Dethiobiotin => L-Alanine + Biotin + 2 H+  (cytosol)
   Genes: WP_013925054.1

56. Biotin synthase, EC 2.8.1.6
   Dethiobiotin + 2 Sulfur <=> Biotin + Hydrogen sulfide  (cytosol)

57. Biotin synthase, EC 2.8.1.6
   S-Adenosyl-L-methionine + Dethiobiotin + Sulfur => Biotin + 5'-Deoxyadenosine + H+ + L-Methionine  (cytosol)
   Genes: WP_013925054.1

58. 3,4-Dihydroxy-2-butanone-4-phosphate synthase, EC 4.1.99.12
   D-Ribulose 5-phosphate => 3,4-dihydroxy-2-butanone 4-phosphate + Formate + H+  (cytosol)
   Genes: WP_006340776.1

59. Riboflavin synthase, EC 2.5.1.78
   4-(1-D-Ribitylamino)-5-aminouracil + 3,4-dihydroxy-2-butanone 4-phosphate => 6,7-Dimethyl-8-(1-D-ribityl)lumazine + 2 H2O + Phosphate  (cytosol)
   Genes: WP_013924934.1 or (WP_006340777.1 and WP_013924934.1)

60. Riboflavin synthase, EC 2.5.1.9
   2 6,7-Dimethyl-8-(1-D-ribityl)lumazine => 4-(1-D-Ribitylamino)-5-aminouracil + Riboflavin  (cytosol)
   Genes: WP_006340777.1 or WP_013924934.1 or (WP_006340777.1 and WP_013924934.1)

61. Riboflavin kinase, EC 2.7.1.26
   ATP + Riboflavin => ADP + FMN + H+  (cytosol)
   Genes: WP_006340104.1

62. FMN adenylyltransferase, EC 2.7.7.2
   ATP + FMN + H+ => FAD + Diphosphate  (cytosol)
   Genes: WP_006340104.1

63. FMN reductase, EC 1.5.1.42
   FMN + H+ + NADH => Reduced FMN + NAD+  (cytosol)
   Genes: WP_006342534.1

64. Erythrose 4-phosphate dehydrogenase, EC 1.2.1.72
   D-Erythrose 4-phosphate + H2O + NAD+ <=> 4-Phospho-D-erythronate + 2 H+ + NADH  (cytosol)
   Genes: WP_013924470.1

65. Erythronate 4-phosphate (4per) dehydrogenase, EC 1.1.1.290
   4-Phospho-D-erythronate + NAD+ <=> H+ + NADH + 2-Oxo-3-hydroxy-4-phosphobutanoate  (cytosol)

66. GDP diphosphokinase, EC 2.7.6.5
   ATP + GDP => AMP + H+ + Guanosine 3',5'-bis(diphosphate)  (cytosol)

67. Guanosine-3',5'-bis(diphosphate) 3'-diphosphatase, EC 3.1.7.2
   H2O + Guanosine 3',5'-bis(diphosphate) => GDP + Diphosphate  (cytosol)
   Genes: WP_006340925.1

68. Glutathione oxidoreductase, EC 1.8.1.7
   Oxidized glutathione + H+ + NADPH <=> 2 Reduced glutathione + NADP+  (cytosol)

69. GTP cyclohydrolase I, EC 3.5.4.16
   GTP + H2O => 2-Amino-4-hydroxy-6-(erythro-1,2,3-trihydroxypropyl)dihydropteridine triphosphate + Formate + H+  (cytosol)
   Genes: WP_006340487.1 or WP_006340563.1

70. Dihydroneopterin triphosphate pyrophosphatase, EC 3.6.1.67
   2-Amino-4-hydroxy-6-(erythro-1,2,3-trihydroxypropyl)dihydropteridine triphosphate + H2O => Dihydroneopterin monophosphate + H+ + Diphosphate  (cytosol)
   Genes: WP_006339849.1 or WP_006340837.1 or WP_006341012.1 or WP_006341101.1 or WP_013924293.1 or WP_013924473.1 or WP_013925611.1

71. Dihydroneopterin monophosphate dephosphorylase, EC 3.6.1.-
   Dihydroneopterin monophosphate + H2O => Dihydroneopterin + Phosphate  (cytosol)
   Genes: WP_006339849.1 or WP_006341012.1 or WP_013924293.1 or WP_013925157.1

72. Dihydroneopterin aldolase reversible, EC 4.1.2.25
   Dihydroneopterin <=> 6-hydroxymethyl dihydropterin + Glycolaldehyde  (cytosol)
   Genes: WP_006339982.1

73. 6-hydroxymethyl-dihydropterin pyrophosphokinase, EC 2.7.6.3
   6-hydroxymethyl dihydropterin + ATP => 6-hydroxymethyl-dihydropterin pyrophosphate + AMP + H+  (cytosol)
   Genes: WP_006341594.1

74. GTP cyclohydrolase II (25drapp), EC 3.5.4.25
   GTP + 3 H2O => 2,5-Diamino-6-(ribosylamino)-4-(3H)-pyrimidinone 5'-phosphate + Formate + 2 H+ + Diphosphate  (cytosol)
   Genes: WP_006340776.1

75. Diaminohydroxyphosphoribosylaminopryrimidine deaminase (25drapp), EC 3.5.4.26
   2,5-Diamino-6-(ribosylamino)-4-(3H)-pyrimidinone 5'-phosphate + H+ + H2O => 5-Amino-6-(5'-phosphoribosylamino)uracil + Ammonium  (cytosol)
   Genes: WP_013924958.1

76. 5-amino-6-(5-phosphoribosylamino)uracil reductase, EC 1.1.1.193
   5-Amino-6-(5'-phosphoribosylamino)uracil + H+ + NADPH => 5-Amino-6-(5'-phosphoribitylamino)uracil + NADP+  (cytosol)
   Genes: WP_013924958.1

77. Pyrimidine phosphatase, EC 3.1.3.-
   5-Amino-6-(5'-phosphoribitylamino)uracil + H2O => 4-(1-D-Ribitylamino)-5-aminouracil + Phosphate  (cytosol)

78. Isochorismate synthase, EC 5.4.4.2
   Chorismate <=> Isochorismate  (cytosol)
   Genes: WP_006340018.1

79. NAD diphosphatase, EC 3.6.1.9
   H2O + NAD+ => AMP + 2 H+ + NMN  (cytosol)
   Genes: WP_013924964.1

80. Nicotinamide-nucleotide adenylyltransferase, EC 2.7.7.18
   ATP + H+ + NMN => NAD+ + Diphosphate  (cytosol)
   Genes: WP_006340840.1

81. NAD kinase, EC 2.7.1.23
   ATP + NAD+ => ADP + H+ + NADP+  (cytosol)
   Genes: WP_006341656.1

82. NAD synthase (nh3), EC 6.3.1.5
   ATP + Deamino-NAD+ + Ammonium => AMP + H+ + NAD+ + Diphosphate  (cytosol)
   Genes: WP_006342358.1

83. Nicotinamidase, EC 3.5.1.19
   H2O + Nicotinamide => Nicotinate + Ammonium  (cytosol)
   Genes: WP_006340424.1 or WP_006341990.1 or WP_013924054.1

84. Nicotinic acid mononucleotide pyrophosphorylase, EC 6.3.4.21
   ATP + H2O + Nicotinate + 5-Phospho-alpha-D-ribose 1-diphosphate => ADP + Nicotinate D-ribonucleotide + Phosphate + Diphosphate  (cytosol)
   Genes: WP_013924788.1

85. Octanoate non-lipoylated apo domain ligase
   ATP + H+ + Octanoate (n-C8:0) => AMP + Octanoate (protein bound) + Diphosphate  (cytosol)
   Genes: WP_006341201.1

86. Lipoate synthase
   [4Fe-4S] iron-sulfur cluster + 2 S-Adenosyl-L-methionine + H+ + NAD+ + Octanoate (protein bound) => [2Fe-2S] iron-sulfur cluster + 2 5'-Deoxyadenosine + 2 Fe2+ + Lipoate (protein bound) + 2 L-Methionine + NADH  (cytosol)
   Genes: WP_006339743.1

87. Biotin synthase
   [2Fe-2S] iron-sulfur cluster + S-Adenosyl-L-methionine + Dethiobiotin => [2Fe-1S] desulfurated iron-sulfur cluster + Biotin + 5'-Deoxyadenosine + H+ + L-Methionine  (cytosol)
   Genes: WP_013925054.1

88. ISC [2Fe-2S] regeneration
   [2Fe-1S] desulfurated iron-sulfur cluster + IscS with bound sulfur + IscU scaffold protein => 4 H+ + IscS sulfur acceptor protein + IscU with bound [2Fe-2S] cluster  (cytosol)
   Genes: WP_006341303.1 and WP_013925249.1

89. ISC Cysteine desulfuration
   L-Cysteine + IscS sulfur acceptor protein => L-Alanine + IscS with bound sulfur  (cytosol)
   Genes: WP_013925249.1

90. ISC [2Fe-2S] Synthesis II
   FADH2 + 2 Fe2+ + 2 IscS with bound sulfur + IscU with bound [2Fe-2S] cluster => FAD + 6 H+ + 2 IscS sulfur acceptor protein + IscU with two bound [2Fe-2S] clusters  (cytosol)
   Genes: WP_006341303.1 and WP_013925249.1

91. ISC [4Fe-4S] Reduction
   FADH2 + 2 H+ + IscU with two bound [2Fe-2S] clusters => FAD + IscU with bound [4Fe-4S] cluster  (cytosol)
   Genes: WP_006341303.1 or (WP_006341303.1 and WP_013925249.1)

92. ISC [4Fe-4S] Transfer
   4 H+ + IscU with bound [4Fe-4S] cluster => [4Fe-4S] iron-sulfur cluster + IscU scaffold protein  (cytosol)
   Genes: (WP_006340950.1 and WP_006341303.1) or (WP_006341303.1 and WP_013925249.1)

93. ISC [2Fe-2S] Transfer
   4 H+ + IscU with bound [2Fe-2S] cluster => [2Fe-2S] iron-sulfur cluster + IscU scaffold protein  (cytosol)
   Genes: (WP_006340950.1 and WP_006341303.1) or (WP_006341303.1 and WP_013925249.1)

94. SUF [2Fe-2S] regeneration
   [2Fe-1S] desulfurated iron-sulfur cluster + ATP + H2O + SufBCD scaffold complex + SufSE with bound sulfur => ADP + 5 H+ + Phosphate + SufBCD with bound [2Fe-2S] cluster + SufSE sulfur acceptor complex  (cytosol)
   Genes: WP_006341810.1 and WP_006342396.1 and WP_013924385.1 and WP_013924386.1 and WP_013924387.1

95. SUF [2Fe-2S] Transfer
   4 H+ + SufBCD with bound [2Fe-2S] cluster => [2Fe-2S] iron-sulfur cluster + SufBCD scaffold complex  (cytosol)

96. SUF Cysteine desulfuration
   L-Cysteine + SufSE sulfur acceptor complex => L-Alanine + SufSE with bound sulfur  (cytosol)
   Genes: WP_006341810.1 and WP_013924385.1

97. Ribosylnicotinamide kinase, EC 2.7.1.22
   ATP + N Ribosylnicotinamide C11H15N2O5 => ADP + H+ + NMN  (cytosol)
   Genes: WP_006342661.1

98. Thiamine kinase, EC 2.7.1.89
   ATP + Thiamin => ADP + H+ + Thiamin monophosphate  (cytosol)

Subsystem: Cofactor and Prosthetic Group Biosynthesis